Pathway: Pentose and glucuronate interconversions - Rhizobium indigoferae
KEGG pathway rif00040
Organism: Rhizobium indigoferae (Prokaryotes > Bacteria > Alphaproteobacteria > Rhizobium)
Derived from the reference map by orthology, which does not show that the pathway is active here.
Only part of this genome's gene assignments is listed here.
Class: Metabolism > Carbohydrate metabolism

## Glucuronate degradation, glucuronate => pyruvate + glyceraldehyde-3P (module M00061, complete in this genome)
Step 1: D-Glucuronate <=> D-Fructuronate (R01482, EC 5.3.1.12). Catalysed by glucuronate isomerase: uxaC (U5G49_004483).
Step 2: D-Fructuronate <=> D-Mannonate. D-Mannonate + NAD+ <=> D-Fructuronate + NADH + H+ (R02454, EC 1.1.1.57). Catalysed by fructuronate reductase: U5G49_004482.
Step 3: D-Mannonate <=> 2-Dehydro-3-deoxy-D-gluconate. D-Mannonate <=> 2-Dehydro-3-deoxy-D-gluconate + H2O (R05606, EC 4.2.1.8). Catalysed by mannonate dehydratase: U5G49_001880.
Step 4: 2-Dehydro-3-deoxy-D-gluconate <=> 2-Dehydro-3-deoxy-6-phospho-D-gluconate. ATP + 2-Dehydro-3-deoxy-D-gluconate <=> ADP + 2-Dehydro-3-deoxy-6-phospho-D-gluconate (R01541, EC 2.7.1.45). Catalysed by 2-dehydro-3-deoxygluconokinase: U5G49_003213.
Step 5: 2-Dehydro-3-deoxy-6-phospho-D-gluconate <=> Pyruvate + D-Glyceraldehyde 3-phosphate. 2-Dehydro-3-deoxy-6-phospho-D-gluconate <=> D-Glyceraldehyde 3-phosphate + Pyruvate (R05605, EC 4.1.2.14). Catalysed by 2-dehydro-3-deoxyphosphogluconate aldolase / (4S)-4-hydroxy-2-oxoglutarate aldolase: U5G49_003782.

## Further reactions
- UDP-glucose <=> UDP-glucuronate. UDP-glucose + H2O + 2 NAD+ <=> UDP-glucuronate + 2 NADH + 2 H+ (R00286, EC 1.1.1.22). Catalysed by UDPglucose 6-dehydrogenase: U5G49_003332.
- Xylitol <=> D-Xylulose. Xylitol + NAD+ <=> D-Xylulose + NADH + H+ (R01896, EC 1.1.1.14). Catalysed by L-iditol 2-dehydrogenase: U5G49_000284.
- D-Xylulose <=> D-Xylulose 5-phosphate. ATP + D-Xylulose <=> ADP + D-Xylulose 5-phosphate (R01639, EC 2.7.1.17). Catalysed by xylulokinase: xylB (U5G49_003797).
- D-Glucose 1-phosphate => UDP-glucose. UTP + D-Glucose 1-phosphate <=> Diphosphate + UDP-glucose (R00289, EC 2.7.7.9). Catalysed by UTP--glucose-1-phosphate uridylyltransferase: galU (U5G49_003697).
- D-Galacturonate <=> D-Tagaturonate (R01983, EC 5.3.1.12). Catalysed by glucuronate isomerase: uxaC.
- L-Xylulose <=> L-Lyxose (R01906, EC 5.3.1.-). Catalysed by L-rhamnose isomerase / sugar isomerase: rhaI (U5G49_004988).
- D-Xylonate <=> 2-Dehydro-3-deoxy-D-xylonate. D-Xylonate <=> 2-Dehydro-3-deoxy-D-xylonate + H2O (R02429, EC 4.2.1.82). Catalysed by xylonate dehydratase: U5G49_003446.
- 2,5-Dioxopentanoate => 2-Oxoglutarate. 2,5-Dioxopentanoate + NAD+ + H2O <=> 2-Oxoglutarate + NADH + H+ (R11768, EC 1.2.1.-). Catalysed by alpha-ketoglutaric semialdehyde dehydrogenase: U5G49_003273.
- D-Xylose <=> D-Xylulose (R01432, EC 5.3.1.5). Catalysed by xylose isomerase: xylA (U5G49_003796).
- D-Xylulose <=> D-Lyxose (R01898, EC 5.3.1.15). Catalysed by D-lyxose ketol-isomerase: U5G49_000281.
- 2-Dehydro-3-deoxy-D-gluconate <=> (4S)-4,6-Dihydroxy-2,5-dioxohexanoate. 2-Dehydro-3-deoxy-D-gluconate + NAD+ <=> (4S)-4,6-Dihydroxy-2,5-dioxohexanoate + NADH + H+ (R01542, EC 1.1.1.127). Catalysed by 2-dehydro-3-deoxy-D-gluconate 5-dehydrogenase: kduD (U5G49_004875).
- D-Ribulose 5-phosphate <=> D-Xylulose 5-phosphate (R01529, EC 5.1.3.1). Catalysed by ribulose-phosphate 3-epimerase: rpe (U5G49_002147).
- D-Ribulose <=> D-Ribulose 5-phosphate. ATP + D-Ribulose <=> ADP + D-Ribulose 5-phosphate (R01526, EC 2.7.1.47). Catalysed by D-ribulokinase: U5G49_003834.
- Ribitol <=> D-Ribulose. Ribitol + NAD+ <=> D-Ribulose + NADH + H+ (R01895, EC 1.1.1.56). Catalysed by ribitol 2-dehydrogenase: U5G49_000277.

## Modules complete in this genome
- Glucuronate degradation, glucuronate => pyruvate + glyceraldehyde-3P (M00061)
